Exchange/demand reaction in Klebsiella oxytoca ERR2221287
Subsystem of AGORA2 Klebsiella oxytoca ERR2221287, a genome-scale metabolic model of Klebsiella oxytoca ERR2221287, version 2.01. It holds 195 reactions and 104 genes.
Reactions are grouped by the subsystem they have in other AGORA2 strains.

- ATP + H2O -> ADP + H+ + phosphate in the cytoplasm. Demand for ATP, Cytosolic, no gene assigned. MetaNetX MNXR892.
- -> DNA replication in the cytoplasm. DNA replication, encoded by unknown gene and (ERR2221287.contigs.RAST.CDS.1729 or ERR2221287.contigs.RAST.CDS.2224) and ERR2221287.contigs.RAST.CDS.1767 and unknown gene and ERR2221287.contigs.RAST.CDS.2590 and unknown gene and ERR2221287.contigs.RAST.CDS.5661 and ERR2221287.contigs.RAST.CDS.3035 and ERR2221287.contigs.RAST.CDS.5664 and ERR2221287.contigs.RAST.CDS.2779 and ERR2221287.contigs.RAST.CDS.1761 and ERR2221287.contigs.RAST.CDS.1317 and ERR2221287.contigs.RAST.CDS.4504 and unknown genes and ERR2221287.contigs.RAST.CDS.519 and unknown gene and ERR2221287.contigs.RAST.CDS.607 and ERR2221287.contigs.RAST.CDS.5663 and unknown gene and ERR2221287.contigs.RAST.CDS.1642 and ERR2221287.contigs.RAST.CDS.964 and (ERR2221287.contigs.RAST.CDS.385 or ERR2221287.contigs.RAST.CDS.3281 or ERR2221287.contigs.RAST.CDS.267).
- -> Protein biosynthesis in the cytoplasm. Protein biosynthesis, encoded by ERR2221287.contigs.RAST.CDS.101 and ERR2221287.contigs.RAST.CDS.85 and ERR2221287.contigs.RAST.CDS.67 and ERR2221287.contigs.RAST.CDS.71 and ERR2221287.contigs.RAST.CDS.3416 and ERR2221287.contigs.RAST.CDS.76 and ERR2221287.contigs.RAST.CDS.168 and ERR2221287.contigs.RAST.CDS.5256 and ERR2221287.contigs.RAST.CDS.5539 and ERR2221287.contigs.RAST.CDS.4038 and ERR2221287.contigs.RAST.CDS.4334 and ERR2221287.contigs.RAST.CDS.66 and ERR2221287.contigs.RAST.CDS.5538 and ERR2221287.contigs.RAST.CDS.591 and ERR2221287.contigs.RAST.CDS.4776 and unknown gene and (ERR2221287.contigs.RAST.CDS.68 or ERR2221287.contigs.RAST.CDS.2795) and ERR2221287.contigs.RAST.CDS.3498 and ERR2221287.contigs.RAST.CDS.3566 and ERR2221287.contigs.RAST.CDS.2127 and ERR2221287.contigs.RAST.CDS.5257 and ERR2221287.contigs.RAST.CDS.80 and ERR2221287.contigs.RAST.CDS.4042 and ERR2221287.contigs.RAST.CDS.56 and ERR2221287.contigs.RAST.CDS.1271 and (ERR2221287.contigs.RAST.CDS.2796 or ERR2221287.contigs.RAST.CDS.521) and unknown gene and ERR2221287.contigs.RAST.CDS.4372 and ERR2221287.contigs.RAST.CDS.79 and ERR2221287.contigs.RAST.CDS.4506 and ERR2221287.contigs.RAST.CDS.3413 and ERR2221287.contigs.RAST.CDS.72 and ERR2221287.contigs.RAST.CDS.1627 and ERR2221287.contigs.RAST.CDS.74 and unknown gene and ERR2221287.contigs.RAST.CDS.5483 and ERR2221287.contigs.RAST.CDS.87 and unknown gene and ERR2221287.contigs.RAST.CDS.4206 and ERR2221287.contigs.RAST.CDS.1647 and ERR2221287.contigs.RAST.CDS.78 and ERR2221287.contigs.RAST.CDS.83 and ERR2221287.contigs.RAST.CDS.88 and unknown gene and ERR2221287.contigs.RAST.CDS.3415 and ERR2221287.contigs.RAST.CDS.4371 and ERR2221287.contigs.RAST.CDS.77 and ERR2221287.contigs.RAST.CDS.1421 and unknown gene and ERR2221287.contigs.RAST.CDS.65 and ERR2221287.contigs.RAST.CDS.90 and ERR2221287.contigs.RAST.CDS.4040 and ERR2221287.contigs.RAST.CDS.89 and ERR2221287.contigs.RAST.CDS.1173 and ERR2221287.contigs.RAST.CDS.5482 and ERR2221287.contigs.RAST.CDS.204 and ERR2221287.contigs.RAST.CDS.73 and ERR2221287.contigs.RAST.CDS.170 and ERR2221287.contigs.RAST.CDS.2728 and ERR2221287.contigs.RAST.CDS.382 and ERR2221287.contigs.RAST.CDS.81 and ERR2221287.contigs.RAST.CDS.4389 and ERR2221287.contigs.RAST.CDS.4041 and ERR2221287.contigs.RAST.CDS.70 and ERR2221287.contigs.RAST.CDS.75 and ERR2221287.contigs.RAST.CDS.169 and ERR2221287.contigs.RAST.CDS.82 and ERR2221287.contigs.RAST.CDS.1730 and (ERR2221287.contigs.RAST.CDS.1945 or ERR2221287.contigs.RAST.CDS.2704) and ERR2221287.contigs.RAST.CDS.4043 and (ERR2221287.contigs.RAST.CDS.5288 or ERR2221287.contigs.RAST.CDS.2286) and ERR2221287.contigs.RAST.CDS.207 and ERR2221287.contigs.RAST.CDS.84 and ERR2221287.contigs.RAST.CDS.63 and ERR2221287.contigs.RAST.CDS.86 and ERR2221287.contigs.RAST.CDS.1310 and ERR2221287.contigs.RAST.CDS.4335.
- -> RNA transcription in the cytoplasm. RNA transcription, encoded by ERR2221287.contigs.RAST.CDS.206 and ERR2221287.contigs.RAST.CDS.1744 and ERR2221287.contigs.RAST.CDS.166 and ERR2221287.contigs.RAST.CDS.1064 and ERR2221287.contigs.RAST.CDS.5665 and ERR2221287.contigs.RAST.CDS.877 and ERR2221287.contigs.RAST.CDS.64 and ERR2221287.contigs.RAST.CDS.1728 and unknown genes and ERR2221287.contigs.RAST.CDS.4385 and ERR2221287.contigs.RAST.CDS.167 and unknown gene.
Boundary reactions, cytoplasm, leaves the system: 4-Hydroxy-benzyl alcohol; 5-deoxyribose; 5-Methylthio-D-ribose; Hydroquinone.
Boundary reactions, cytoplasm, both ways: 4,5-dihydroxy-2,3-pentanedione; Produced biomass.
Boundary reactions, extracellular, both ways: (S)-propane-1,2-diol; 1,5-Diaminopentane; meso-2,6-Diaminoheptanedioate; 2-Dehydro-3-deoxy-D-gluconate; 2-Hydroxyphenylacetate; (3,4-dihydroxyphenyl)acetate; 3-Hydroxyphenylacetate; L-cysteate(1-); Acetate; Acetaldehyde; N-acetyl-D-glucosamine; (R)-Acetoin; Adenosine; Adenosylcobalamin; 2-Oxoglutarate; D-alanine; L-alanine; L-alanyl-L-aspartate; L-alanyl-L-glutamine; L-alanyl-L-glutamate; L-alanylglycine; L-alanyl-L-histidine; L-alanyl-L-leucine; L-alanyl-L-threonine; Allantoin; L-arabinose; Arbutin; L-arginine; arsenite; arsenate; L-aspartate; R R 2 3 Butanediol; butanesulfonate; calcium(2+); Cob(I)alamin; Cob(II)alamin; Cadmium; cellobiose; L-cysteinylglycine; Choline; Citrate; Chloride; Carbon dioxide; Co2+; cytosine; Cu2+; Cyanate; Cytidine; 2-deoxyadenosine; Deoxycytidine; Deoxyguanosine; 2,3-dihydroxicinnamic acid; 3-(2,3-Dihydroxyphenyl)propanoate; Diacetyl; Deoxyinosine; 2-deoxy-D-ribose; Deoxyuridine; Ethanolamine; ethanesulfonate; Ethanol; Fe2+; Fe3+; Ferrichrome; Formate; D-Fructose; L-Fucose 1-phosphate; L-fucose; Fumarate; D-Glucose 6-phosphate; D-Galactose; D-Galactarate; D-Galactonate; galactitol; D-Galacturonate; D-Glucosamine; glycolaldehyde; D-glucose; D-gluconate; D-glucarate(2-); D-glucuronate; L-glutamine; L-glutamate; Glycine; Glycyl-L-asparagine; Glycyl-L-aspartate; glycine betaine; Glycerol; Glycerol 3-phosphate; Gly-Cys; Glycyl-L-glutamine; Glycyl-L-glutamate; Glycylleucine; Glycyl-L-methionine; Glycylphenylalanine; Glycylproline; Glycyl-L-tyrosine; Guanosine; proton; Hydrogen; Water; Hexadecanoate (n-C16:0); hexanesulfonate; Hg2+; L-histidine; Hypoxanthine; L-isoleucine; Indole; myo-inositol; Inosine; Isethionic acid; potassium; D-lactate; L-lactate; Lactose; L-leucine; L-lysine; L-malate; Maltose; Maltohexaose; maltotriose; D-Mannose; D-Mannose 6-phosphate; mannotriose (beta-1,4); Melibiose; D-Methionine; L-methionine; L-methionyl-L-alanine; L-methionine-R-sulfoxide; L-Methionine Sulfoxide; magnesium; Mn2+; D-Mannitol; 3-(n-Morpholino)Propanesulfonic Acid; methanesulfonate; Sodium; Ammonium; nickel; NMN; Nitrite; Nitrate; O2; octadecanoate (n-C18:0); Ornithine; oxalate(2-); phenylacetate; Lead; L-phenylalanine; Protoheme; hydrogenphosphate; (R)-Pantothenate.
Boundary reactions, extracellular, both ways: Diphosphate; Phenylpropanoate; L-proline; Putrescine; Raffinose; D-ribose; L-Rhamnose; Salicin; D-glucitol; D-serine; L-serine; Siroheme; sulfate; Spermidine; Stachyose; Succinate; Sucrose; sulfoacetate; Taurine; Thiamin; Thymidine; trimethylamine; Trehalose; L-tryptophan; thiosulfate(2-); tetradecanoate (n-C14:0); L-tyrosine; uracil; Urea; Uridine; L-valine; Xanthine; xanthosine; aldehydo-D-xylose; Zinc.

Genes: ERR2221287.contigs.RAST.CDS.1729, ERR2221287.contigs.RAST.CDS.2224, ERR2221287.contigs.RAST.CDS.1767, ERR2221287.contigs.RAST.CDS.2590, ERR2221287.contigs.RAST.CDS.5661, ERR2221287.contigs.RAST.CDS.3035, ERR2221287.contigs.RAST.CDS.5664, ERR2221287.contigs.RAST.CDS.2779, ERR2221287.contigs.RAST.CDS.1761, ERR2221287.contigs.RAST.CDS.1317, ERR2221287.contigs.RAST.CDS.4504, ERR2221287.contigs.RAST.CDS.519, ERR2221287.contigs.RAST.CDS.607, ERR2221287.contigs.RAST.CDS.5663, ERR2221287.contigs.RAST.CDS.1642, ERR2221287.contigs.RAST.CDS.964, ERR2221287.contigs.RAST.CDS.385, ERR2221287.contigs.RAST.CDS.3281, ERR2221287.contigs.RAST.CDS.267, ERR2221287.contigs.RAST.CDS.101, ERR2221287.contigs.RAST.CDS.85, ERR2221287.contigs.RAST.CDS.67, ERR2221287.contigs.RAST.CDS.71, ERR2221287.contigs.RAST.CDS.3416, ERR2221287.contigs.RAST.CDS.76, ERR2221287.contigs.RAST.CDS.168, ERR2221287.contigs.RAST.CDS.5256, ERR2221287.contigs.RAST.CDS.5539, ERR2221287.contigs.RAST.CDS.4038, ERR2221287.contigs.RAST.CDS.4334, ERR2221287.contigs.RAST.CDS.66, ERR2221287.contigs.RAST.CDS.5538, ERR2221287.contigs.RAST.CDS.591, ERR2221287.contigs.RAST.CDS.4776, ERR2221287.contigs.RAST.CDS.68, ERR2221287.contigs.RAST.CDS.2795, ERR2221287.contigs.RAST.CDS.3498, ERR2221287.contigs.RAST.CDS.3566, ERR2221287.contigs.RAST.CDS.2127, ERR2221287.contigs.RAST.CDS.5257, ERR2221287.contigs.RAST.CDS.80, ERR2221287.contigs.RAST.CDS.4042, ERR2221287.contigs.RAST.CDS.56, ERR2221287.contigs.RAST.CDS.1271, ERR2221287.contigs.RAST.CDS.2796, ERR2221287.contigs.RAST.CDS.521, ERR2221287.contigs.RAST.CDS.4372, ERR2221287.contigs.RAST.CDS.79, ERR2221287.contigs.RAST.CDS.4506, ERR2221287.contigs.RAST.CDS.3413, ERR2221287.contigs.RAST.CDS.72, ERR2221287.contigs.RAST.CDS.1627, ERR2221287.contigs.RAST.CDS.74, ERR2221287.contigs.RAST.CDS.5483, ERR2221287.contigs.RAST.CDS.87, ERR2221287.contigs.RAST.CDS.4206, ERR2221287.contigs.RAST.CDS.1647, ERR2221287.contigs.RAST.CDS.78, ERR2221287.contigs.RAST.CDS.83, ERR2221287.contigs.RAST.CDS.88, ERR2221287.contigs.RAST.CDS.3415, ERR2221287.contigs.RAST.CDS.4371, ERR2221287.contigs.RAST.CDS.77, ERR2221287.contigs.RAST.CDS.1421, ERR2221287.contigs.RAST.CDS.65, ERR2221287.contigs.RAST.CDS.90, ERR2221287.contigs.RAST.CDS.4040, ERR2221287.contigs.RAST.CDS.89, ERR2221287.contigs.RAST.CDS.1173, ERR2221287.contigs.RAST.CDS.5482, ERR2221287.contigs.RAST.CDS.204, ERR2221287.contigs.RAST.CDS.73, ERR2221287.contigs.RAST.CDS.170, ERR2221287.contigs.RAST.CDS.2728, ERR2221287.contigs.RAST.CDS.382, ERR2221287.contigs.RAST.CDS.81, ERR2221287.contigs.RAST.CDS.4389, ERR2221287.contigs.RAST.CDS.4041, ERR2221287.contigs.RAST.CDS.70, ERR2221287.contigs.RAST.CDS.75, ERR2221287.contigs.RAST.CDS.169, ERR2221287.contigs.RAST.CDS.82, ERR2221287.contigs.RAST.CDS.1730, ERR2221287.contigs.RAST.CDS.1945, ERR2221287.contigs.RAST.CDS.2704, ERR2221287.contigs.RAST.CDS.4043, ERR2221287.contigs.RAST.CDS.5288, ERR2221287.contigs.RAST.CDS.2286, ERR2221287.contigs.RAST.CDS.207, ERR2221287.contigs.RAST.CDS.84, ERR2221287.contigs.RAST.CDS.63, ERR2221287.contigs.RAST.CDS.86, ERR2221287.contigs.RAST.CDS.1310, ERR2221287.contigs.RAST.CDS.4335, ERR2221287.contigs.RAST.CDS.206, ERR2221287.contigs.RAST.CDS.1744, ERR2221287.contigs.RAST.CDS.166, ERR2221287.contigs.RAST.CDS.1064, ERR2221287.contigs.RAST.CDS.5665, ERR2221287.contigs.RAST.CDS.877, ERR2221287.contigs.RAST.CDS.64, ERR2221287.contigs.RAST.CDS.1728, ERR2221287.contigs.RAST.CDS.4385, ERR2221287.contigs.RAST.CDS.167